Riboflavin biosynthesis in Rufibacter latericius

Class: Cofactor biosynthesis. Proteins placed by automatic annotation (unreviewed entries).

Sub-pathway: 2-hydroxy-3-oxobutyl phosphate from D-ribulose 5-phosphate
Step 1 of 1: 3,4-dihydroxy-2-butanone-4-phosphate synthase (EC 4.1.99.12); GTP cyclohydrolase II (EC 3.5.4.25). Genes: ribBA (EFB08_01595, A0A3M9N0D2)
  D-ribulose 5-phosphate = (2S)-2-hydroxy-3-oxobutyl phosphate + formate + H(+) [RHEA:18457]
  GTP + 4 H2O = 2,5-diamino-6-hydroxy-4-(5-phosphoribosylamino)-pyrimidine + formate + 2 phosphate + 3 H(+) [RHEA:23704]

Sub-pathway: 5-amino-6-(D-ribitylamino)uracil from GTP
Step 2 of 4: diaminohydroxyphosphoribosylaminopyrimidine deaminase (EC 3.5.4.26); 5-amino-6-(5-phosphoribosylamino)uracil reductase (EC 1.1.1.193). Genes: ribD (EFB08_09915, A0A3M9MNB9)
  2,5-diamino-6-hydroxy-4-(5-phosphoribosylamino)-pyrimidine + H2O + H(+) = 5-amino-6-(5-phospho-D-ribosylamino)uracil + NH4(+) [RHEA:21868]
  5-amino-6-(5-phospho-D-ribitylamino)uracil + NADP(+) = 5-amino-6-(5-phospho-D-ribosylamino)uracil + NADPH + H(+) [RHEA:17845]

Sub-pathway: riboflavin from 2-hydroxy-3-oxobutyl phosphate and 5-amino-6-(D-ribitylamino)uracil
Step 1 of 2: 6,7-dimethyl-8-ribityllumazine synthase (EC 2.5.1.78). Genes: ribH (EFB08_10875, A0A3M9MPB7)
  (2S)-2-hydroxy-3-oxobutyl phosphate + 5-amino-6-(D-ribitylamino)uracil = 6,7-dimethyl-8-(1-D-ribityl)lumazine + phosphate + 2 H2O + H(+) [RHEA:26152]
